GMP biosynthesis in Streptomyces dangxiongensis

Class: Purine metabolism. Proteins placed by automatic annotation (unreviewed entries).

Sub-pathway: GMP from XMP (L-Gln route)
Step 1 of 1: GMP synthase (glutamine-hydrolyzing) (EC 6.3.5.2). Genes: guaA (D9753_13970, A0A3G2JBZ4)
  XMP + L-glutamine + ATP + H2O = GMP + L-glutamate + AMP + diphosphate + 2 H(+) [RHEA:11680]
